Phosphatidylglycerol biosynthesis in Pelagivirga sediminicola

Class: Phospholipid metabolism. Proteins placed by automatic annotation (unreviewed entries).

Sub-pathway: phosphatidylglycerol from CDP-diacylglycerol
Step 2 of 2: phosphatidylglycerophosphatase (EC 3.1.3.27). Genes: DC366_01855 (A0A2T7GBC4)
  a 1,2-diacyl-sn-glycero-3-phospho-(1'-sn-glycero-3'-phosphate) + H2O = a 1,2-diacyl-sn-glycero-3-phospho-(1'-sn-glycerol) + phosphate [RHEA:33751]
